Organism: Arabidopsis thaliana
Source: MapMan bin assignment (PLAZA 5.0)

Genes assigned to this bin (1):
- DAD1 (alpha/beta-Hydrolases superfamily protein)

MapMan bin: Phytohormone action > jasmonic acid > biosynthesis > phospholipase A (DAD1)
Identifier: 11.7.1.1
Parent bin: Phytohormone action > jasmonic acid > biosynthesis
